A KEGG organism pathway
Organism: Planococcus glaciei (Prokaryotes > Bacteria > Bacilli > Planococcus)
Derived from the reference map by orthology, which does not show that the pathway is active here.

[Reactions]
1-Acyl-sn-glycerol 3-phosphate => Phosphatidate. Phosphatidate + CoA <=> 1-Acyl-sn-glycerol 3-phosphate + Acyl-CoA (R02241, EC 2.3.1.51). Catalysed by 1-acyl-sn-glycerol-3-phosphate acyltransferase: FK545_18880.
Acyl phosphate + sn-Glycerol 3-phosphate => 1-Acyl-sn-glycerol 3-phosphate. Acyl phosphate + sn-Glycerol 3-phosphate <=> 1-Acyl-sn-glycerol 3-phosphate + Orthophosphate (R12241, EC 2.3.1.275). Catalysed by acyl phosphate:glycerol-3-phosphate acyltransferase: plsY (FK545_16455).
Diglucosyldiacylglycerol => Glycerophosphoglycoglycerolipid. Phosphatidylglycerol + Diglucosyldiacylglycerol <=> 1,2-Diacyl-sn-glycerol + Glycerophosphoglycoglycerolipid (R05081, EC 2.7.8.20). Catalysed by lipoteichoic acid synthase: FK545_11670, FK545_16040.
alpha-Kojibiosyldiacylglycerol => Glycerophosphoglycoglycerolipid. Phosphatidylglycerol + alpha-Kojibiosyldiacylglycerol <=> 1,2-Diacyl-sn-glycerol + Glycerophosphoglycoglycerolipid (R10849, EC 2.7.8.20). Catalysed by lipoteichoic acid synthase: FK545_11670, FK545_16040.
D-Glyceraldehyde <=> D-Glycerate. D-Glyceraldehyde + NAD+ + H2O <=> D-Glycerate + NADH + H+ (R01752, EC 1.2.1.3). Catalysed by aldehyde dehydrogenase (NAD+): FK545_01130.

This pathway is Glycerolipid metabolism - Planococcus glaciei.
KEGG pathway pgq00561
Class: Metabolism > Lipid metabolism
